# Fatty acid biosynthesis - Mycolicibacterium farcinogenes
KEGG pathway mfg00061
Organism: Mycolicibacterium farcinogenes (Prokaryotes > Bacteria > Actinomycetota > Mycolicibacterium)
Genes are placed on KEGG's reference pathway by orthology. The organism may not use every step.
Class: Metabolism > Lipid metabolism

## Fatty acid biosynthesis, elongation (module M00083, complete in this genome)
Step 1: Acetyl-[acyl-carrier protein] + Malonyl-[acyl-carrier protein] => Acetoacetyl-[acp]. Acetyl-[acyl-carrier protein] + Malonyl-[acyl-carrier protein] <=> Acetoacetyl-[acp] + CO2 + Acyl-carrier protein (R04355, EC 2.3.1.-). Catalysed by fatty acid synthase, bacteria type: K6L26_11430.
Step 2: Acetoacetyl-[acp] <=> (3R)-3-Hydroxybutanoyl-[acyl-carrier protein]. (3R)-3-Hydroxybutanoyl-[acyl-carrier protein] + NADP+ <=> Acetoacetyl-[acp] + NADPH + H+ (R04533, EC 1.1.1.100, 2.3.1.-). Catalysed by 3-oxoacyl-[acyl-carrier protein] reductase: K6L26_10950, K6L26_11020, K6L26_12930, fabG (K6L26_21755), K6L26_22565, K6L26_27720, K6L26_29905, fabG (K6L26_30250); fatty acid synthase, bacteria type: K6L26_11430.
Step 3: (3R)-3-Hydroxybutanoyl-[acyl-carrier protein] <=> But-2-enoyl-[acyl-carrier protein]. (3R)-3-Hydroxybutanoyl-[acyl-carrier protein] <=> But-2-enoyl-[acyl-carrier protein] + H2O (R04428, EC 2.3.1.-). Catalysed by fatty acid synthase, bacteria type: K6L26_11430.
Step 4: But-2-enoyl-[acyl-carrier protein] <=> Butyryl-[acp]. Butyryl-[acp] + NAD+ <=> But-2-enoyl-[acyl-carrier protein] + NADH + H+ (R04429, EC 2.3.1.-). Catalysed by fatty acid synthase, bacteria type: K6L26_11430.
Step 5: Butyryl-[acp] + Malonyl-[acyl-carrier protein] => 3-Oxohexanoyl-[acp]. Butyryl-[acp] + Malonyl-[acyl-carrier protein] <=> 3-Oxohexanoyl-[acp] + CO2 + Acyl-carrier protein (R04952, EC 2.3.1.-). Catalysed by fatty acid synthase, bacteria type: K6L26_11430.
Step 6: 3-Oxohexanoyl-[acp] <=> (3R)-3-Hydroxyhexanoyl-[acyl-carrier protein]. (3R)-3-Hydroxyhexanoyl-[acyl-carrier protein] + NADP+ <=> 3-Oxohexanoyl-[acp] + NADPH + H+ (R04953, EC 1.1.1.100, 2.3.1.-). Catalysed by 3-oxoacyl-[acyl-carrier protein] reductase: K6L26_10950, K6L26_11020, K6L26_12930, fabG, K6L26_22565, K6L26_27720, K6L26_29905; fatty acid synthase, bacteria type: K6L26_11430.
Step 7: (3R)-3-Hydroxyhexanoyl-[acyl-carrier protein] <=> trans-Hex-2-enoyl-[acp]. (3R)-3-Hydroxyhexanoyl-[acyl-carrier protein] <=> trans-Hex-2-enoyl-[acp] + H2O (R04954, EC 2.3.1.-). Catalysed by fatty acid synthase, bacteria type: K6L26_11430.
Step 8: trans-Hex-2-enoyl-[acp] <=> Hexanoyl-[acp]. Hexanoyl-[acp] + NAD+ <=> trans-Hex-2-enoyl-[acp] + NADH + H+ (R04955, EC 2.3.1.-). Catalysed by fatty acid synthase, bacteria type: K6L26_11430.
Step 9: Hexanoyl-[acp] + Malonyl-[acyl-carrier protein] => 3-Oxooctanoyl-[acp]. Hexanoyl-[acp] + Malonyl-[acyl-carrier protein] <=> 3-Oxooctanoyl-[acp] + CO2 + Acyl-carrier protein (R04957, EC 2.3.1.-). Catalysed by fatty acid synthase, bacteria type: K6L26_11430.
Step 10: 3-Oxooctanoyl-[acp] <=> (3R)-3-Hydroxyoctanoyl-[acyl-carrier protein]. (3R)-3-Hydroxyoctanoyl-[acyl-carrier protein] + NADP+ <=> 3-Oxooctanoyl-[acp] + NADPH + H+ (R04536, EC 1.1.1.100, 2.3.1.-). Catalysed by 3-oxoacyl-[acyl-carrier protein] reductase: K6L26_10950, K6L26_11020, K6L26_12930, fabG, K6L26_22565, K6L26_27720, K6L26_29905; fatty acid synthase, bacteria type: K6L26_11430.
Step 11: (3R)-3-Hydroxyoctanoyl-[acyl-carrier protein] <=> trans-Oct-2-enoyl-[acp]. (3R)-3-Hydroxyoctanoyl-[acyl-carrier protein] <=> trans-Oct-2-enoyl-[acp] + H2O (R04537, EC 2.3.1.-). Catalysed by fatty acid synthase, bacteria type: K6L26_11430.
Step 12: trans-Oct-2-enoyl-[acp] <=> Octanoyl-[acp]. Octanoyl-[acp] + NAD+ <=> trans-Oct-2-enoyl-[acp] + NADH + H+ (R04958, EC 2.3.1.-). Catalysed by fatty acid synthase, bacteria type: K6L26_11430.
Step 13: Octanoyl-[acp] + Malonyl-[acyl-carrier protein] => 3-Oxodecanoyl-[acp]. Octanoyl-[acp] + Malonyl-[acyl-carrier protein] <=> 3-Oxodecanoyl-[acp] + CO2 + Acyl-carrier protein (R04960, EC 2.3.1.-). Catalysed by fatty acid synthase, bacteria type: K6L26_11430.
Step 14: 3-Oxodecanoyl-[acp] <=> (3R)-3-Hydroxydecanoyl-[acyl-carrier protein]. (3R)-3-Hydroxydecanoyl-[acyl-carrier protein] + NADP+ <=> 3-Oxodecanoyl-[acp] + NADPH (R04534, EC 1.1.1.100, 2.3.1.-). Catalysed by 3-oxoacyl-[acyl-carrier protein] reductase: K6L26_10950, K6L26_11020, K6L26_12930, fabG, K6L26_22565, K6L26_27720, K6L26_29905; fatty acid synthase, bacteria type: K6L26_11430.
Step 15: (3R)-3-Hydroxydecanoyl-[acyl-carrier protein] <=> trans-Dec-2-enoyl-[acp]. (3R)-3-Hydroxydecanoyl-[acyl-carrier protein] <=> trans-Dec-2-enoyl-[acp] + H2O (R04535, EC 2.3.1.-). Catalysed by fatty acid synthase, bacteria type: K6L26_11430.
Step 16: trans-Dec-2-enoyl-[acp] <=> Decanoyl-[acp]. Decanoyl-[acp] + NAD+ <=> trans-Dec-2-enoyl-[acp] + NADH + H+ (R04961, EC 2.3.1.-). Catalysed by fatty acid synthase, bacteria type: K6L26_11430.
Step 17: Decanoyl-[acp] + Malonyl-[acyl-carrier protein] => 3-Oxododecanoyl-[acp]. Decanoyl-[acp] + Malonyl-[acyl-carrier protein] <=> 3-Oxododecanoyl-[acp] + CO2 + Acyl-carrier protein (R04963, EC 2.3.1.-). Catalysed by fatty acid synthase, bacteria type: K6L26_11430.
Step 18: 3-Oxododecanoyl-[acp] <=> (3R)-3-Hydroxydodecanoyl-[acyl-carrier protein]. (3R)-3-Hydroxydodecanoyl-[acyl-carrier protein] + NADP+ <=> 3-Oxododecanoyl-[acp] + NADPH + H+ (R04964, EC 1.1.1.100, 2.3.1.-). Catalysed by 3-oxoacyl-[acyl-carrier protein] reductase: K6L26_10950, K6L26_11020, K6L26_12930, fabG, K6L26_22565, K6L26_27720, K6L26_29905; fatty acid synthase, bacteria type: K6L26_11430.
Step 19: (3R)-3-Hydroxydodecanoyl-[acyl-carrier protein] <=> trans-Dodec-2-enoyl-[acp]. (3R)-3-Hydroxydodecanoyl-[acyl-carrier protein] <=> trans-Dodec-2-enoyl-[acp] + H2O (R04965, EC 2.3.1.-). Catalysed by fatty acid synthase, bacteria type: K6L26_11430.
Step 20: trans-Dodec-2-enoyl-[acp] <=> Dodecanoyl-[acyl-carrier protein]. Dodecanoyl-[acyl-carrier protein] + NAD+ <=> trans-Dodec-2-enoyl-[acp] + NADH + H+ (R04724, EC 2.3.1.-). Catalysed by fatty acid synthase, bacteria type: K6L26_11430.
Step 21: Dodecanoyl-[acyl-carrier protein] + Malonyl-[acyl-carrier protein] => 3-Oxotetradecanoyl-[acp]. Dodecanoyl-[acyl-carrier protein] + Malonyl-[acyl-carrier protein] <=> 3-Oxotetradecanoyl-[acp] + CO2 + Acyl-carrier protein (R04726, EC 2.3.1.-). Catalysed by fatty acid synthase, bacteria type: K6L26_11430.
Step 22: 3-Oxotetradecanoyl-[acp] <=> (3R)-3-Hydroxytetradecanoyl-[acyl-carrier protein]. (3R)-3-Hydroxytetradecanoyl-[acyl-carrier protein] + NADP+ <=> 3-Oxotetradecanoyl-[acp] + NADPH + H+ (R04566, EC 1.1.1.100, 2.3.1.-). Catalysed by 3-oxoacyl-[acyl-carrier protein] reductase: K6L26_10950, K6L26_11020, K6L26_12930, fabG, K6L26_22565, K6L26_27720, K6L26_29905; fatty acid synthase, bacteria type: K6L26_11430.
Step 23: (3R)-3-Hydroxytetradecanoyl-[acyl-carrier protein] <=> trans-Tetradec-2-enoyl-[acp]. (3R)-3-Hydroxytetradecanoyl-[acyl-carrier protein] <=> trans-Tetradec-2-enoyl-[acp] + H2O (R04568, EC 2.3.1.-). Catalysed by fatty acid synthase, bacteria type: K6L26_11430.
Step 24: trans-Tetradec-2-enoyl-[acp] <=> Tetradecanoyl-[acp]. Tetradecanoyl-[acp] + NAD+ <=> trans-Tetradec-2-enoyl-[acp] + NADH + H+ (R04966, EC 2.3.1.-). Catalysed by fatty acid synthase, bacteria type: K6L26_11430.
Step 25: Tetradecanoyl-[acp] + Malonyl-[acyl-carrier protein] => 3-Oxohexadecanoyl-[acp]. Tetradecanoyl-[acp] + Malonyl-[acyl-carrier protein] <=> 3-Oxohexadecanoyl-[acp] + CO2 + Acyl-carrier protein (R04968, EC 2.3.1.-). Catalysed by fatty acid synthase, bacteria type: K6L26_11430.
Step 26: 3-Oxohexadecanoyl-[acp] <=> (3R)-3-Hydroxypalmitoyl-[acyl-carrier protein]. (3R)-3-Hydroxypalmitoyl-[acyl-carrier protein] + NADP+ <=> 3-Oxohexadecanoyl-[acp] + NADPH + H+ (R04543, EC 1.1.1.100, 2.3.1.-). Catalysed by 3-oxoacyl-[acyl-carrier protein] reductase: K6L26_10950, K6L26_11020, K6L26_12930, fabG, K6L26_22565, K6L26_27720, K6L26_29905; fatty acid synthase, bacteria type: K6L26_11430.
Step 27: (3R)-3-Hydroxypalmitoyl-[acyl-carrier protein] <=> trans-Hexadec-2-enoyl-[acp]. (3R)-3-Hydroxypalmitoyl-[acyl-carrier protein] <=> trans-Hexadec-2-enoyl-[acp] + H2O (R04544, EC 2.3.1.-). Catalysed by fatty acid synthase, bacteria type: K6L26_11430.
Step 28: trans-Hexadec-2-enoyl-[acp] <=> Hexadecanoyl-[acp]. Hexadecanoyl-[acp] + NAD+ <=> trans-Hexadec-2-enoyl-[acp] + NADH + H+ (R04969, EC 2.3.1.-). Catalysed by fatty acid synthase, bacteria type: K6L26_11430.

## Fatty acid biosynthesis, initiation (module M00082, complete in this genome)
Step 1: Acetyl-CoA <=> Malonyl-CoA. ATP + Acetyl-CoA + HCO3- <=> ADP + Orthophosphate + Malonyl-CoA (R00742, EC 6.4.1.2). Catalysed by acetyl-CoA carboxylase biotin carboxyl carrier protein: K6L26_22840; acetyl-CoA/propionyl-CoA/long-chain acyl-CoA carboxylase, biotin carboxylase, biotin carboxyl carrier protein: K6L26_23405; acetyl-CoA/propionyl-CoA carboxylase carboxyl transferase subunit: K6L26_13120.
Step 2: Malonyl-CoA => Malonyl-[acyl-carrier protein]. Malonyl-CoA + Acyl-carrier protein <=> CoA + Malonyl-[acyl-carrier protein] (R01626, EC 2.3.1.39, 2.3.1.-). Catalysed by [acyl-carrier-protein] S-malonyltransferase: K6L26_13140, K6L26_25710; fatty acid synthase, bacteria type: K6L26_11430.
Step 3: From the substrate of step 1: Acetyl-CoA => Acetyl-[acyl-carrier protein]. Acetyl-CoA + Acyl-carrier protein <=> CoA + Acetyl-[acyl-carrier protein] (R01624, EC 2.3.1.-). Catalysed by fatty acid synthase, bacteria type: K6L26_11430.
Step 4: Acetyl-[acyl-carrier protein] + Malonyl-[acyl-carrier protein] => Acetoacetyl-[acp]. Reaction R04355 (K6L26_11430), as in step 1 of module M00083.
* Alternative to steps 3-4: Acetyl-CoA + Malonyl-[acyl-carrier protein] => Acetoacetyl-[acp]. Acetyl-CoA + Malonyl-[acyl-carrier protein] <=> Acetoacetyl-[acp] + CoA + CO2 (R10707, EC 2.3.1.180). Catalysed by 3-oxoacyl-[acyl-carrier-protein] synthase III: K6L26_04140, K6L26_25200.

## Further reactions
* Hexadecanoic acid => Palmitoyl-CoA. ATP + Hexadecanoic acid + CoA <=> AMP + Palmitoyl-CoA + Diphosphate (R01280, EC 6.2.1.3). Catalysed by long-chain-fatty-acid---CoA ligase: K6L26_13505, K6L26_21770.
* 3-Oxoacyl-[acyl-carrier protein] <=> (3R)-3-Hydroxyacyl-[acyl-carrier protein]. (3R)-3-Hydroxyacyl-[acyl-carrier protein] + NADP+ <=> 3-Oxoacyl-[acyl-carrier protein] + NADPH + H+ (R02767, EC 1.1.1.100). Catalysed by 3-oxoacyl-[acyl-carrier protein] reductase: K6L26_10950, K6L26_11020, K6L26_12930, fabG, K6L26_22565, K6L26_27720, K6L26_29905.
* Hexadecanoyl-[acp] + Malonyl-[acyl-carrier protein] => 3-Oxostearoyl-[acp]. Hexadecanoyl-[acp] + Malonyl-[acyl-carrier protein] <=> 3-Oxostearoyl-[acp] + Acyl-carrier protein + CO2 (R07762, EC 2.3.1.-). Catalysed by fatty acid synthase, bacteria type: K6L26_11430.
* 3-Oxostearoyl-[acp] <=> (3R)-3-Hydroxyoctadecanoyl-[acyl-carrier protein]. 3-Oxostearoyl-[acp] + NADPH + H+ <=> (3R)-3-Hydroxyoctadecanoyl-[acyl-carrier protein] + NADP+ (R07763, EC 1.1.1.100, 2.3.1.-). Catalysed by 3-oxoacyl-[acyl-carrier protein] reductase: K6L26_10950, K6L26_11020, K6L26_12930, fabG, K6L26_22565, K6L26_27720, K6L26_29905; fatty acid synthase, bacteria type: K6L26_11430.
* (3R)-3-Hydroxyoctadecanoyl-[acyl-carrier protein] <=> (2E)-Octadecenoyl-[acp]. (3R)-3-Hydroxyoctadecanoyl-[acyl-carrier protein] <=> (2E)-Octadecenoyl-[acp] + H2O (R07764, EC 2.3.1.-). Catalysed by fatty acid synthase, bacteria type: K6L26_11430.
* (2E)-Octadecenoyl-[acp] <=> Octadecanoyl-[acyl-carrier protein]. (2E)-Octadecenoyl-[acp] + NADH + H+ <=> Octadecanoyl-[acyl-carrier protein] + NAD+ (R07765, EC 2.3.1.-). Catalysed by fatty acid synthase, bacteria type: K6L26_11430.
* Octadecanoyl-[acyl-carrier protein] => Oleoyl-[acyl-carrier protein]. Octadecanoyl-[acyl-carrier protein] + 2 Reduced ferredoxin + Oxygen + 2 H+ <=> Oleoyl-[acyl-carrier protein] + 2 Oxidized ferredoxin + 2 H2O (R03370, EC 1.14.19.2). Catalysed by acyl-[acyl-carrier protein] desaturase: K6L26_03090, K6L26_06460, K6L26_16740; acyl-[acyl-carrier protein] desaturase: K6L26_08940.
* Hexadecanoyl-[acp] => Hexadecenoyl-[acyl-carrier protein]. Hexadecanoyl-[acp] + 2 Reduced ferredoxin + Oxygen + 2 H+ <=> Hexadecenoyl-[acyl-carrier protein] + 2 Oxidized ferredoxin + 2 H2O (R08161, EC 1.14.19.2). Catalysed by acyl-[acyl-carrier protein] desaturase: K6L26_03090, K6L26_06460, K6L26_16740; acyl-[acyl-carrier protein] desaturase: K6L26_08940.
* Hexadecanoyl-[acp] => Palmitoyl-CoA. Hexadecanoyl-[acp] + CoA <=> Palmitoyl-CoA + Acyl-carrier protein (R10700, EC 2.3.1.-). Catalysed by fatty acid synthase, bacteria type: K6L26_11430.
* Long-chain fatty acid => Long-chain acyl-CoA. ATP + Long-chain fatty acid + CoA <=> AMP + Diphosphate + Long-chain acyl-CoA (R00390, EC 6.2.1.3). Catalysed by long-chain-fatty-acid---CoA ligase: K6L26_13505, K6L26_21770.
* Malonyl-CoA + Acetyl-CoA => Long-chain acyl-CoA. Acetyl-CoA + n Malonyl-CoA + n NADPH + n NADH + 2n H+ <=> Long-chain acyl-CoA + n CoA + n CO2 + n NADP+ + n NAD+ + n H2O (R12328, EC 2.3.1.-). Catalysed by fatty acid synthase, bacteria type: K6L26_11430.

## Other genes on the map
* K6L26_05200: acyl carrier protein [K02078]
* K6L26_11730: acyl carrier protein [K02078]
* K6L26_13135: acyl carrier protein [K02078]
* K6L26_22100: acyl carrier protein [K02078]
* K6L26_05495: SDR family oxidoreductase [K28220; EC 1.1.-.-]

## Modules complete in this genome
* beta-Oxidation, acyl-CoA synthesis (M00086)
* Fatty acid biosynthesis, initiation (M00082)
* Fatty acid biosynthesis, elongation (M00083)
